Pathway: Quorum sensing - Staphylococcus delphini
KEGG pathway sdp02024
Organism: Staphylococcus delphini (Prokaryotes > Bacteria > Bacilli > Staphylococcus)
Derived from the reference map by orthology, which does not show that the pathway is active here.
Class: Cellular Processes > Cellular community - prokaryotes

## Interactions and regulation (reference wiring, genes placed by orthology)
- agrD is linked to agrC_1 via AIP-1/AIP-2/AIP-3.
- agrC_1 activates agrA by phosphorylation.
- agrA induces expression of agrA, agrC_1, agrD, agrB and NCTC12225_01778 [psmB]/NCTC12225_01874 [psmB].
- luxS is linked to R-THMF (relation type not given).
- lacD2 inhibits NCTC12225_02156 [ropB].
- agrB is linked to agrC_1 via GBAP.

## Genes
- luxS (NCTC12225_00755): S-ribosylhomocysteinase [K07173; EC 4.4.1.21]
- hfq (NCTC12225_01696): RNA chaperone Hfq [K03666]
- trpE (NCTC12225_00408): anthranilate synthase component I [K01657; EC 4.1.3.27]
- trpG (NCTC12225_00409): anthranilate synthase component II [K01658; EC 4.1.3.27]
- kdpE (NCTC12225_02566): two-component response regulator KdpE [K07667]
- spsF_2 (NCTC12225_00304): LPXTG-motif cell wall anchor domain-containing protein [K20276]
- vraA (NCTC12225_02414): long chain fatty acid-CoA ligase [K01897; EC 6.2.1.3]
- fadD (NCTC12225_00212): acyl-CoA synthetase [K01897; EC 6.2.1.3]
- ribD (NCTC12225_01229): riboflavin specific deaminase [K11752; EC 3.5.4.26, 1.1.1.193]
- NCTC12225_02360: integral membrane protein [K09936]
- agrD (NCTC12225_00863): accessory gene regulator protein D [K07800]
- agrB (NCTC12225_00864): accessory gene regulator protein B [K07813]
- agrC_1 (NCTC12225_00859): accessory gene regulator protein C [K07706; EC 2.7.13.3]
- agrA (NCTC12225_00858): accessory gene regulator protein A [K07707]
- NCTC12225_01778: putative hemolysin-H1C [K20337]
- NCTC12225_01874: putative hemolysin-H1C [K20337]
- rot (NCTC12225_01237): repressor of toxins [K20338]
- oppA (NCTC12225_02077): oligopeptide ABC transporter periplasmic oligopeptide-binding protein [K15580]
- oppB (NCTC12225_02081): oligopeptide transport system permease [K15581]
- oppC_3 (NCTC12225_02080): oligopeptide transport system permease [K15582]
- gsiA_6 (NCTC12225_02079): oligopeptide transport ATP-binding protein [K15583]
- gsiA_5 (NCTC12225_02078): oligopeptide transport ATP-binding protein [K10823]
- gsiB (NCTC12225_00334): ABC transporter substrate-binding protein [K02035]
- appA_1 (NCTC12225_00438): oligopeptide ABC transporter oligopeptide-binding protein [K02035]
- appA_2 (NCTC12225_00443): oligopeptide ABC transporter oligopeptide-binding protein [K02035]
- nikB (NCTC12225_00335): oligopeptide transport system permease protein OppB [K02033]
- gsiC_1 (NCTC12225_00441): oligopeptide transport system permease [K02033]
- gsiC_2 (NCTC12225_00446): oligopeptide transport system permease [K02033]
- ddpC (NCTC12225_00336): oligopeptide transport system permease protein [K02034]
- oppC_1 (NCTC12225_00442): oligopeptide transport system permease [K02034]
- oppC_2 (NCTC12225_00447): oligopeptide transport system permease [K02034]
- tcyC (NCTC12225_00337): oligopeptide ABC superfamily ATP binding cassette transporter, ABC protein [K02031]
- gsiA_1 (NCTC12225_00439): oligopeptide transport ATP-binding protein [K02031]
- gsiA_3 (NCTC12225_00444): oligopeptide transport ATP-binding protein [K02031]
- metN_1 (NCTC12225_00338): oligopeptide transport ATP-binding protein oppF2 [K02032]
- gsiA_4 (NCTC12225_00445): oligopeptide transport ATP-binding protein [K02032]
- NCTC12225_02156: transcriptional activator, Rgg/GadR/MutR family, C-terminal domain [K20375]
- lacD2 (NCTC12225_00124): tagatose 1,6-diphosphate aldolase [K01635; EC 4.1.2.40]
- oxaA (NCTC12225_00804): membrane protein OxaA [K03217]
- comK (NCTC12225_02016): competence transcription factor ComK [K02250]
- secDF (NCTC12225_01369): preprotein translocase subunit SecD/SecF [K12257]
- secE (NCTC12225_02457): Preprotein translocase subunit SecE [K03073]
- secG (NCTC12225_02183): preprotein translocase subunit SecG [K03075]
- secY2 (NCTC12225_00202): accessory Sec system translocase SecY2 [K03076]
- secY (NCTC12225_00669): preprotein translocase subunit SecY [K03076]
- yajC (NCTC12225_01368): preprotein translocase subunit YajC [K03210]
- secA (NCTC12225_02213): Preprotein translocase subunit SecA [K03070; EC 7.4.2.8]
- secA2 (NCTC12225_00206): accessory Sec system translocase SecA2 [K03070; EC 7.4.2.8]
- ftsY (NCTC12225_01797): cell division protein FtsY [K03110]
- ffh (NCTC12225_01795): Signal recognition particle, subunit FFH/SRP54 [K03106; EC 3.6.5.4]
- hlb (NCTC12225_02433): beta-hemolysin [K01114; EC 3.1.4.3]
- splB_2 (NCTC12225_01668): Serine protease splB
